Vancomycin resistance - Desulfovibrio sp. G11
KEGG pathway def01502
Organism: Desulfovibrio sp. G11 (Prokaryotes > Bacteria > Thermodesulfobacteriota > Desulfovibrio)
Projected from a reference pathway through KEGG orthologs, so not all of it need apply to this organism.
Class: Human Diseases > Drug resistance: antimicrobial

Genes
CNY67_09820: D-alanine--D-alanine ligase [K01921; EC 6.3.2.4]
alr (CNY67_14200): alanine racemase [K01775; EC 5.1.1.1]
CNY67_06690: UDP-N-acetylmuramoylalanyl-D-glutamyl-2,6-diaminopimelate--D-alanyl-D-alanine ligase [K01929; EC 6.3.2.10]
CNY67_06695: phospho-N-acetylmuramoyl-pentapeptide-transferase [K01000; EC 2.7.8.13]
murG (CNY67_06710): undecaprenyldiphospho-muramoylpentapeptide beta-N-acetylglucosaminyltransferase [K02563; EC 2.4.1.227]
